A KEGG organism pathway
Organism: Acinetobacter faecalis ANC 7201
Projected from a reference pathway through KEGG orthologs, so not all of it need apply to this organism.
Only part of this genome's gene assignments is listed here.

Reactions
- Glycerone phosphate <=> D-Glyceraldehyde 3-phosphate. D-Glyceraldehyde 3-phosphate <=> Glycerone phosphate (R01015, EC 5.3.1.1). Catalysed by triosephosphate isomerase (TIM): tpiA (P3S51_01570).
- Pyruvate + Thiamin diphosphate => 2-(alpha-Hydroxyethyl)thiamine diphosphate. Pyruvate + Thiamin diphosphate <=> 2-(alpha-Hydroxyethyl)thiamine diphosphate + CO2 (R00014, EC 1.2.4.1). Catalysed by pyruvate dehydrogenase E1 component: aceE (P3S51_12375).
- 2-(alpha-Hydroxyethyl)thiamine diphosphate + Enzyme N6-(lipoyl)lysine <=> [Dihydrolipoyllysine-residue acetyltransferase] S-acetyldihydrolipoyllysine + Thiamin diphosphate (R03270, EC 1.2.4.1). Catalysed by pyruvate dehydrogenase E1 component: aceE.
- Enzyme N6-(dihydrolipoyl)lysine <=> Enzyme N6-(lipoyl)lysine. Enzyme N6-(dihydrolipoyl)lysine + NAD+ <=> Enzyme N6-(lipoyl)lysine + NADH + H+ (R07618, EC 1.8.1.4). Catalysed by dihydrolipoyl dehydrogenase: lpdA (P3S51_03560).
- Acetate => Acetyl-CoA. ATP + Acetate + CoA <=> AMP + Diphosphate + Acetyl-CoA (R00235, EC 6.2.1.1). Catalysed by acetyl-CoA synthetase: acs (P3S51_12295).
- Ethanol <=> Acetaldehyde. Ethanol + NAD+ <=> Acetaldehyde + NADH + H+ (R00754, EC 1.1.1.1). Catalysed by alcohol dehydrogenase: P3S51_06750.

Name of this pathway: Glycolysis / Gluconeogenesis - Acinetobacter faecalis ANC 7201
KEGG pathway afal00010
Class: Metabolism > Carbohydrate metabolism

Glycolysis is the process of converting glucose into pyruvate and generating small amounts of ATP (energy) and NADH (reducing power). It is a central pathway that produces important precursor metabolites: six-carbon compounds of glucose-6P and fructose-6P and three-carbon compounds of glycerone-P, glyceraldehyde-3P, glycerate-3P, phosphoenolpyruvate, and pyruvate. Acetyl-CoA, another important precursor metabolite, is produced by oxidative decarboxylation of pyruvate. When the enzyme genes of this pathway are examined in completely sequenced genomes, the reaction steps of three-carbon compounds from glycerone-P to pyruvate form a conserved core module, which is found in almost all organisms and which sometimes contains operon structures in bacterial genomes. Gluconeogenesis is a synthesis pathway of glucose from noncarbohydrate precursors. It is essentially a reversal of glycolysis with minor variations of alternative paths.
